ABC transporters in Saccharomyces cerevisiae S288C
Subsystem of ecMitoYeast_batch_w_carriers (mitoYeast-GEM), a genome-scale metabolic model of Saccharomyces cerevisiae S288C. It holds 10 reactions and 2 genes.

1. fatty acyl-CoA transport via ABC system (C12:0) (r_2219)
   ATP [cytoplasm] + H2O [cytoplasm] + lauroyl-CoA [cytoplasm] → ADP [cytoplasm] + H+ [cytoplasm] + lauroyl-CoA [peroxisome] + phosphate [cytoplasm]
   Genes: PXA2 and PXA1

2. fatty acyl-CoA transport via ABC system (C14:0) (r_2220)
   ATP [cytoplasm] + H2O [cytoplasm] + myristoyl-CoA [cytoplasm] → ADP [cytoplasm] + H+ [cytoplasm] + myristoyl-CoA [peroxisome] + phosphate [cytoplasm]
   Genes: PXA2 and PXA1

3. fatty acyl-CoA transport via ABC system (C16:0) (r_2221)
   ATP [cytoplasm] + H2O [cytoplasm] + palmitoyl-CoA [cytoplasm] → ADP [cytoplasm] + H+ [cytoplasm] + palmitoyl-CoA [peroxisome] + phosphate [cytoplasm]
   Genes: PXA2 and PXA1

4. fatty acyl-CoA transport via ABC system (C16:1) (r_2222)
   ATP [cytoplasm] + H2O [cytoplasm] + palmitoleoyl-CoA(4-) [cytoplasm] → ADP [cytoplasm] + H+ [cytoplasm] + phosphate [cytoplasm] + palmitoleoyl-CoA(4-) [peroxisome]
   Genes: PXA2 and PXA1

5. fatty acyl-CoA transport via ABC system (C18:0) (r_2223)
   ATP [cytoplasm] + H2O [cytoplasm] + stearoyl-CoA [cytoplasm] → ADP [cytoplasm] + H+ [cytoplasm] + phosphate [cytoplasm] + stearoyl-CoA [peroxisome]
   Genes: PXA2 and PXA1

6. fatty acyl-CoA transport via ABC system (C18:1) (r_2224)
   ATP [cytoplasm] + H2O [cytoplasm] + oleoyl-CoA [cytoplasm] → ADP [cytoplasm] + H+ [cytoplasm] + oleoyl-CoA [peroxisome] + phosphate [cytoplasm]
   Genes: PXA2 and PXA1

7. fatty acyl-CoA transport via ABC system (C20:0) (r_2225)
   ATP [cytoplasm] + H2O [cytoplasm] + icosanoyl-CoA [cytoplasm] → ADP [cytoplasm] + H+ [cytoplasm] + phosphate [cytoplasm] + icosanoyl-CoA [peroxisome]
   Genes: PXA2 and PXA1

8. fatty acyl-CoA transport via ABC system (C22:0) (r_2226)
   ATP [cytoplasm] + H2O [cytoplasm] + docosanoyl-CoA [cytoplasm] → ADP [cytoplasm] + H+ [cytoplasm] + phosphate [cytoplasm] + docosanoyl-CoA [peroxisome]
   Genes: PXA2 and PXA1

9. fatty acyl-CoA transport via ABC system (C24:0) (r_2227)
   ATP [cytoplasm] + H2O [cytoplasm] + tetracosanoyl-CoA [cytoplasm] → ADP [cytoplasm] + H+ [cytoplasm] + phosphate [cytoplasm] + tetracosanoyl-CoA [peroxisome]
   Genes: PXA2 and PXA1

10. fatty acyl-CoA transport via ABC system (C26:0) (r_2228)
   ATP [cytoplasm] + H2O [cytoplasm] + hexacosanoyl-CoA [cytoplasm] → ADP [cytoplasm] + H+ [cytoplasm] + hexacosanoyl-CoA [peroxisome] + phosphate [cytoplasm]
   Genes: PXA2 and PXA1